A KEGG organism pathway
Organism: Kinneretia aquatilis (Prokaryotes > Bacteria > Betaproteobacteria > Roseateles)
The steps and any description are KEGG's general ones. This genome's genes are matched to them by orthology.

Reaction sequence 1
Step 1: Palmitoyl-CoA => trans-Hexadec-2-enoyl-CoA. Palmitoyl-CoA + FAD <=> trans-Hexadec-2-enoyl-CoA + FADH2 (R01279, EC 1.3.8.7). Catalysed by acyl-CoA dehydrogenase: K9V56_003645.
Step 2: trans-Hexadec-2-enoyl-CoA <=> (S)-3-Hydroxyhexadecanoyl-CoA. (S)-3-Hydroxyhexadecanoyl-CoA <=> trans-Hexadec-2-enoyl-CoA + H2O (R04738, EC 4.2.1.17). Catalysed by enoyl-CoA hydratase: K9V56_016905.
Step 3: (S)-3-Hydroxyhexadecanoyl-CoA <=> 3-Oxopalmitoyl-CoA. (S)-3-Hydroxyhexadecanoyl-CoA + NAD+ <=> 3-Oxopalmitoyl-CoA + NADH + H+ (R04737, EC 1.1.1.35). Catalysed by 3-hydroxyacyl-CoA dehydrogenase: K9V56_005335, K9V56_006710.
Step 4: 3-Oxopalmitoyl-CoA <=> Tetradecanoyl-CoA + Acetyl-CoA. Tetradecanoyl-CoA + Acetyl-CoA <=> CoA + 3-Oxopalmitoyl-CoA (R03991, EC 2.3.1.16). Catalysed by acetyl-CoA acyltransferase: K9V56_005345, K9V56_006715.
Step 5: Tetradecanoyl-CoA => trans-Tetradec-2-enoyl-CoA. Tetradecanoyl-CoA + FAD <=> trans-Tetradec-2-enoyl-CoA + FADH2 (R03990, EC 1.3.8.7). Catalysed by acyl-CoA dehydrogenase: K9V56_003645.
Step 6: trans-Tetradec-2-enoyl-CoA <=> (S)-3-Hydroxytetradecanoyl-CoA. (S)-3-Hydroxytetradecanoyl-CoA <=> trans-Tetradec-2-enoyl-CoA + H2O (R04740, EC 4.2.1.17). Catalysed by enoyl-CoA hydratase: K9V56_016905.
Step 7: (S)-3-Hydroxytetradecanoyl-CoA <=> 3-Oxotetradecanoyl-CoA. (S)-3-Hydroxytetradecanoyl-CoA + NAD+ <=> 3-Oxotetradecanoyl-CoA + NADH (R04739, EC 1.1.1.35). Catalysed by 3-hydroxyacyl-CoA dehydrogenase: K9V56_005335, K9V56_006710.
Step 8: 3-Oxotetradecanoyl-CoA <=> Lauroyl-CoA + Acetyl-CoA. Lauroyl-CoA + Acetyl-CoA <=> CoA + 3-Oxotetradecanoyl-CoA (R03858, EC 2.3.1.16). Catalysed by acetyl-CoA acyltransferase: K9V56_005345, K9V56_006715.
Step 9: Lauroyl-CoA => 2-trans-Dodecenoyl-CoA. Lauroyl-CoA + FAD <=> 2-trans-Dodecenoyl-CoA + FADH2 (R03857, EC 1.3.8.7). Catalysed by acyl-CoA dehydrogenase: K9V56_003645.
Step 10: 2-trans-Dodecenoyl-CoA <=> (S)-3-Hydroxydodecanoyl-CoA. (S)-3-Hydroxydodecanoyl-CoA <=> 2-trans-Dodecenoyl-CoA + H2O (R04170, EC 4.2.1.17). Catalysed by enoyl-CoA hydratase: K9V56_016905.
Step 11: (S)-3-Hydroxydodecanoyl-CoA <=> 3-Oxododecanoyl-CoA. (S)-3-Hydroxydodecanoyl-CoA + NAD+ <=> 3-Oxododecanoyl-CoA + NADH + H+ (R04741, EC 1.1.1.35). Catalysed by 3-hydroxyacyl-CoA dehydrogenase: K9V56_005335, K9V56_006710.
Step 12: 3-Oxododecanoyl-CoA <=> Decanoyl-CoA + Acetyl-CoA. Decanoyl-CoA + Acetyl-CoA <=> CoA + 3-Oxododecanoyl-CoA (R04742, EC 2.3.1.16). Catalysed by acetyl-CoA acyltransferase: K9V56_005345, K9V56_006715.
Step 13: Decanoyl-CoA => trans-Dec-2-enoyl-CoA. Decanoyl-CoA + FAD <=> trans-Dec-2-enoyl-CoA + FADH2 (R04754, EC 1.3.8.7). Catalysed by acyl-CoA dehydrogenase: K9V56_003645.
Step 14: trans-Dec-2-enoyl-CoA <=> (S)-Hydroxydecanoyl-CoA. (S)-Hydroxydecanoyl-CoA <=> trans-Dec-2-enoyl-CoA + H2O (R04744, EC 4.2.1.17). Catalysed by enoyl-CoA hydratase: K9V56_016905.
Step 15: (S)-Hydroxydecanoyl-CoA <=> 3-Oxodecanoyl-CoA. (S)-Hydroxydecanoyl-CoA + NAD+ <=> 3-Oxodecanoyl-CoA + NADH + H+ (R04743, EC 1.1.1.35). Catalysed by 3-hydroxyacyl-CoA dehydrogenase: K9V56_005335, K9V56_006710.
Step 16: 3-Oxodecanoyl-CoA <=> Octanoyl-CoA + Acetyl-CoA. Octanoyl-CoA + Acetyl-CoA <=> CoA + 3-Oxodecanoyl-CoA (R03778, EC 2.3.1.16). Catalysed by acetyl-CoA acyltransferase: K9V56_005345, K9V56_006715.
Step 17: Octanoyl-CoA => trans-Oct-2-enoyl-CoA. Octanoyl-CoA + FAD <=> trans-Oct-2-enoyl-CoA + FADH2 (R03777, EC 1.3.8.7). Catalysed by acyl-CoA dehydrogenase: K9V56_003645.
Step 18: trans-Oct-2-enoyl-CoA <=> (S)-3-Hydroxyoctanoyl-CoA. (S)-3-Hydroxyoctanoyl-CoA <=> trans-Oct-2-enoyl-CoA + H2O (R04746, EC 4.2.1.17). Catalysed by enoyl-CoA hydratase: K9V56_016905.
Step 19: (S)-3-Hydroxyoctanoyl-CoA <=> 3-Oxooctanoyl-CoA. (S)-3-Hydroxyoctanoyl-CoA + NAD+ <=> 3-Oxooctanoyl-CoA + NADH + H+ (R04745, EC 1.1.1.35). Catalysed by 3-hydroxyacyl-CoA dehydrogenase: K9V56_005335, K9V56_006710.
Step 20: 3-Oxooctanoyl-CoA <=> Hexanoyl-CoA + Acetyl-CoA. Hexanoyl-CoA + Acetyl-CoA <=> CoA + 3-Oxooctanoyl-CoA (R04747, EC 2.3.1.16). Catalysed by acetyl-CoA acyltransferase: K9V56_005345, K9V56_006715.
Step 21: Hexanoyl-CoA => trans-Hex-2-enoyl-CoA. Hexanoyl-CoA + FAD <=> trans-Hex-2-enoyl-CoA + FADH2 (R04751, EC 1.3.8.1, 1.3.8.7). Catalysed by butyryl-CoA dehydrogenase: K9V56_019350; acyl-CoA dehydrogenase: K9V56_003645.
Step 22: trans-Hex-2-enoyl-CoA <=> (S)-Hydroxyhexanoyl-CoA. (S)-Hydroxyhexanoyl-CoA <=> trans-Hex-2-enoyl-CoA + H2O (R04749, EC 4.2.1.17). Catalysed by enoyl-CoA hydratase: K9V56_016905.
Step 23: (S)-Hydroxyhexanoyl-CoA <=> 3-Oxohexanoyl-CoA. (S)-Hydroxyhexanoyl-CoA + NAD+ <=> 3-Oxohexanoyl-CoA + NADH + H+ (R04748, EC 1.1.1.35). Catalysed by 3-hydroxyacyl-CoA dehydrogenase: K9V56_005335, K9V56_006710.
Step 24: 3-Oxohexanoyl-CoA <=> Butanoyl-CoA + Acetyl-CoA. Acetyl-CoA + Butanoyl-CoA <=> CoA + 3-Oxohexanoyl-CoA (R01177, EC 2.3.1.16, 2.3.1.9). Catalysed by acetyl-CoA C-acetyltransferase: K9V56_006475, K9V56_019520, K9V56_006715; acetyl-CoA acyltransferase: K9V56_005345, K9V56_006715.
Step 25: Butanoyl-CoA => Crotonoyl-CoA. Butanoyl-CoA + FAD <=> FADH2 + Crotonoyl-CoA (R01175, EC 1.3.8.1, 1.3.8.7). Catalysed by butyryl-CoA dehydrogenase: K9V56_019350; acyl-CoA dehydrogenase: K9V56_003645.
Step 26: Crotonoyl-CoA <=> (S)-3-Hydroxybutanoyl-CoA. (S)-3-Hydroxybutanoyl-CoA <=> Crotonoyl-CoA + H2O (R03026, EC 4.2.1.17). Catalysed by enoyl-CoA hydratase: K9V56_016905.
Step 27: (S)-3-Hydroxybutanoyl-CoA <=> Acetoacetyl-CoA. (S)-3-Hydroxybutanoyl-CoA + NAD+ <=> Acetoacetyl-CoA + NADH + H+ (R01975, EC 1.1.1.35). Catalysed by 3-hydroxyacyl-CoA dehydrogenase: K9V56_005335, K9V56_006710.
Step 28: Acetoacetyl-CoA <=> Acetyl-CoA. 2 Acetyl-CoA <=> CoA + Acetoacetyl-CoA (R00238, EC 2.3.1.16, 2.3.1.9). Catalysed by acetyl-CoA C-acetyltransferase: K9V56_006475, K9V56_019520, K9V56_006715; acetyl-CoA acyltransferase: K9V56_005345, K9V56_006715.

Further reactions
* Hexadecanoic acid <=> Palmitoyl-CoA. ATP + Hexadecanoic acid + CoA <=> AMP + Palmitoyl-CoA + Diphosphate (R01280, EC 6.2.1.3). Catalysed by long-chain-fatty-acid---CoA ligase: K9V56_017330, K9V56_021955, K9V56_022860.
* Glutaryl-CoA => Crotonoyl-CoA. Glutaryl-CoA + FAD <=> FADH2 + Crotonoyl-CoA + CO2 (R02487, EC 1.3.8.6). Catalysed by glutaryl-CoA dehydrogenase: K9V56_009185.
* Primary alcohol <=> Aldehyde. Primary alcohol + NAD+ <=> Aldehyde + NADH + H+ (R00623, EC 1.1.1.1). Catalysed by S-(hydroxymethyl)glutathione dehydrogenase / alcohol dehydrogenase: K9V56_002945.

Name of this pathway: Fatty acid degradation - Kinneretia aquatilis
KEGG pathway paqa00071
Class: Metabolism > Lipid metabolism

Modules complete in this genome
* beta-Oxidation, acyl-CoA synthesis (M00086)
* beta-Oxidation (M00087)
